MapMan bin: Protein homeostasis > autophagy > phagophore expansion > membrane shuttling > ATG9-2-18 membrane-recruiting complex > component ATG18
Species: Secale cereale
Database: MapMan bin assignment (PLAZA 5.0)
Identifier: 19.3.3.5.1.3
Parent bin: Protein homeostasis > autophagy > phagophore expansion > membrane shuttling > ATG9-2-18 membrane-recruiting complex

Genes assigned to this bin (7):
- GWHGASIY033772
- GWHGASIY038921
- GWHGASIY003355
- GWHGASIY013538
- GWHGASIY001483
- GWHGASIY017299
- GWHGASIY016228
